Quorum sensing - Glaciimonas sp. PAMC28666
KEGG pathway glc02024
Organism: Glaciimonas sp. PAMC28666 (Prokaryotes > Bacteria > Betaproteobacteria > Glaciimonas)
Genes are placed on KEGG's reference pathway by orthology. The organism may not use every step.
Class: Cellular Processes > Cellular community - prokaryotes

## Interactions and regulation (reference wiring, genes placed by orthology)
Key: -> activation, -| inhibition, => induced expression, =| repressed expression, --- binding, -+- dissociation, ..> indirect effect, -/- lost interaction, ... state change.
JQN73_03220 [rpfF] is linked to pdeR via cis-2-Dodecenoic acid

## Genes
hfq (JQN73_01450): RNA chaperone Hfq [K03666]
JQN73_11810: anthranilate synthase component I [K01657; EC 4.1.3.27]
JQN73_11520: aminodeoxychorismate/anthranilate synthase component II [K01658; EC 4.1.3.27]
aroG (JQN73_14760): 3-deoxy-7-phosphoheptulonate synthase AroG [K01626; EC 2.5.1.54]
flhD (JQN73_02230): flagellar transcriptional regulator FlhD [K02403]
flhC (JQN73_02225): flagellar transcriptional regulator FlhC [K02402]
JQN73_02235: response regulator [K07667]
kdpE (JQN73_03840): two-component system response regulator KdpE [K07667]
JQN73_01730: ABC transporter substrate-binding protein [K01999]
JQN73_02525: ABC transporter substrate-binding protein [K01999]
JQN73_03235: ABC transporter substrate-binding protein [K01999]
JQN73_03680: ABC transporter substrate-binding protein [K01999]
JQN73_04360: ABC transporter substrate-binding protein [K01999]
JQN73_04595: branched-chain amino acid ABC transporter substrate-binding protein [K01999]
JQN73_05060: branched-chain amino acid ABC transporter substrate-binding protein [K01999]
JQN73_05070: branched-chain amino acid ABC transporter substrate-binding protein [K01999]
JQN73_05650: ABC transporter substrate-binding protein [K01999]
JQN73_07180: ABC transporter substrate-binding protein [K01999]
JQN73_08630: ABC transporter substrate-binding protein [K01999]
JQN73_10950: ABC transporter substrate-binding protein [K01999]
JQN73_12655: ABC transporter substrate-binding protein [K01999]
JQN73_12690: ABC transporter substrate-binding protein [K01999]
JQN73_12715: ABC transporter substrate-binding protein [K01999]
JQN73_12860: ABC transporter substrate-binding protein [K01999]
JQN73_12890: ABC transporter substrate-binding protein [K01999]
JQN73_13980: ABC transporter substrate-binding protein [K01999]
JQN73_16840: ABC transporter substrate-binding protein [K01999]
JQN73_21745: ABC transporter substrate-binding protein [K01999]
JQN73_00320: ABC transporter substrate-binding protein [K01999]
JQN73_01765: branched-chain amino acid ABC transporter permease [K01997]
JQN73_03685: branched-chain amino acid ABC transporter permease [K01997]
JQN73_05665: branched-chain amino acid ABC transporter permease [K01997]
JQN73_07175: branched-chain amino acid ABC transporter permease [K01997]
JQN73_08625: branched-chain amino acid ABC transporter permease [K01997]
JQN73_10955: branched-chain amino acid ABC transporter permease [K01997]
JQN73_12660: branched-chain amino acid ABC transporter permease [K01997]
JQN73_12720: branched-chain amino acid ABC transporter permease [K01997]
JQN73_12865: branched-chain amino acid ABC transporter permease [K01997]
JQN73_12915: branched-chain amino acid ABC transporter permease [K01997]
JQN73_15425: branched-chain amino acid ABC transporter permease [K01997]
JQN73_21740: branched-chain amino acid ABC transporter permease [K01997]
JQN73_00315: branched-chain amino acid ABC transporter permease [K01997]
JQN73_01760: branched-chain amino acid ABC transporter permease [K01998]
JQN73_03690: branched-chain amino acid ABC transporter permease [K01998]
JQN73_05660: branched-chain amino acid ABC transporter ATP-binding protein/permease [K01995]
JQN73_07170: branched-chain amino acid ABC transporter ATP-binding protein/permease [K01995]
JQN73_08620: branched-chain amino acid ABC transporter permease [K01998]
JQN73_10960: branched-chain amino acid ABC transporter permease [K01998]
JQN73_12665: branched-chain amino acid ABC transporter permease [K01998]
JQN73_12725: branched-chain amino acid ABC transporter permease [K01998]
JQN73_12870: branched-chain amino acid ABC transporter permease [K01998]
JQN73_12920: branched-chain amino acid ABC transporter permease [K01998]
JQN73_15430: ABC transporter ATP-binding protein [K01998]
JQN73_21735: branched-chain amino acid ABC transporter permease [K01998]
JQN73_00310: branched-chain amino acid ABC transporter ATP-binding protein/permease [K01995]
JQN73_01755: ABC transporter ATP-binding protein [K01995]
JQN73_03695: ABC transporter ATP-binding protein [K01995]
JQN73_08640: ABC transporter ATP-binding protein [K01995]
JQN73_10965: ABC transporter ATP-binding protein [K01995]
JQN73_12675: ABC transporter ATP-binding protein [K01995]
JQN73_12730: ABC transporter ATP-binding protein [K01995]
JQN73_12875: ABC transporter ATP-binding protein [K01995]
JQN73_12905: ABC transporter ATP-binding protein [K01995]
JQN73_15435: ABC transporter ATP-binding protein [K01995]
JQN73_21730: ABC transporter ATP-binding protein [K01995]
JQN73_01750: ABC transporter ATP-binding protein [K01996]
JQN73_03700: ABC transporter ATP-binding protein [K01996]
JQN73_05655: ABC transporter ATP-binding protein [K01996]
JQN73_07165: ABC transporter ATP-binding protein [K01996]
JQN73_08635: ABC transporter ATP-binding protein [K01996]
JQN73_10970: ABC transporter ATP-binding protein [K01996]
JQN73_12670: ABC transporter ATP-binding protein [K01996]
JQN73_12735: ABC transporter ATP-binding protein [K01996]
JQN73_12880: ABC transporter ATP-binding protein [K01996]
JQN73_12910: ABC transporter ATP-binding protein [K01996]
JQN73_15440: ABC transporter ATP-binding protein [K01996]
JQN73_21725: ABC transporter ATP-binding protein [K01996]
JQN73_00305: ABC transporter ATP-binding protein [K01996]
JQN73_03220: crotonase/enoyl-CoA hydratase family protein [K13816]
pdeR (JQN73_03225): cyclic di-GMP phosphodiesterase [K14051; EC 3.1.4.52]
JQN73_06820: long-chain-fatty-acid--CoA ligase [K01897; EC 6.2.1.3]
JQN73_11420: acyl--CoA ligase [K01897; EC 6.2.1.3]
JQN73_21750: acyl--CoA ligase [K01897; EC 6.2.1.3]
JQN73_10340: Crp/Fnr family transcriptional regulator [K10914]
JQN73_16625: Crp/Fnr family transcriptional regulator [K10914]
ribA (JQN73_20065): GTP cyclohydrolase II [K01497; EC 3.5.4.25]
ribD (JQN73_14440): bifunctional diaminohydroxyphosphoribosylaminopyrimidine deaminase/5-amino-6-(5-phosphoribosylamino)uracil reductase RibD [K11752; EC 3.5.4.26, 1.1.1.193]
JQN73_05240: efflux transporter outer membrane subunit [K18139]
JQN73_12480: efflux transporter outer membrane subunit [K18139]
JQN73_01815: ABC transporter substrate-binding protein [K02035]
JQN73_18080: ABC transporter substrate-binding protein [K02035]
JQN73_18225: peptide ABC transporter substrate-binding protein [K02035]
JQN73_15690: ABC transporter substrate-binding protein [K02035]
JQN73_01810: ABC transporter permease [K02033]
JQN73_15680: ABC transporter permease [K02033]
JQN73_18060: ABC transporter permease [K02033]
JQN73_18220: ABC transporter permease [K02033]
JQN73_01805: ABC transporter permease [K02034]
JQN73_15675: ABC transporter permease [K02034]
JQN73_18065: ABC transporter permease [K02034]
JQN73_18215: ABC transporter permease [K02034]
JQN73_01795: ABC transporter ATP-binding protein [K02031]
JQN73_15670: ABC transporter ATP-binding protein [K02031]
JQN73_18070: ABC transporter ATP-binding protein [K02031]
JQN73_18210: ABC transporter ATP-binding protein [K02031]
JQN73_01790: ABC transporter ATP-binding protein [K02032]
JQN73_18075: ATP-binding cassette domain-containing protein [K02032]
JQN73_18205: ATP-binding cassette domain-containing protein [K02032]
yidC (JQN73_08390): membrane protein insertase YidC [K03217]
secE (JQN73_09850): preprotein translocase subunit SecE [K03073]
secG (JQN73_01970): preprotein translocase subunit SecG [K03075]
secY (JQN73_10025): preprotein translocase subunit SecY [K03076]
yajC (JQN73_12115): preprotein translocase subunit YajC [K03210]
secA (JQN73_06530): preprotein translocase subunit SecA [K03070; EC 7.4.2.8]
ftsY (JQN73_05890): signal recognition particle-docking protein FtsY [K03110]
secB (JQN73_07125): protein-export chaperone SecB [K03071]
ffh (JQN73_10640): signal recognition particle protein [K03106; EC 3.6.5.4]
